# RNA polymerase - Chitinophaga caeni
KEGG pathway cbae03020
Organism: Chitinophaga caeni (Prokaryotes > Bacteria > Bacteroidota > Chitinophaga)
Genes are placed on KEGG's reference pathway by orthology. The organism may not use every step.
Class: Genetic Information Processing > Transcription

## Genes
  rpoB (COR50_10380): DNA-directed RNA polymerase subunit beta [K03043; EC 2.7.7.6]
  rpoC (COR50_10385): DNA-directed RNA polymerase subunit beta' [K03046; EC 2.7.7.6]
  COR50_09860: DNA-directed RNA polymerase subunit alpha [K03040; EC 2.7.7.6]
